[Haemophilus] ducreyi VAN1
==========================

Carbohydrate-active enzymes of this genome, by CAZy family (locus or protein name [GenBank protein]).
Taxonomy ID: 730
Lineage: cellular organisms; Bacteria; Pseudomonadati; Pseudomonadota; Gammaproteobacteria; Pasteurellales; Pasteurellaceae; Haemophilus; [Haemophilus] ducreyi
Glycoside Hydrolases (GH) in 7 proteins; GlycosylTransferases (GT) in 26 proteins; Carbohydrate Esterases (CE) in 2 proteins; Carbohydrate-Binding Modules (CBM) in 5 proteins

GH3
  A6036_00575 [ANF59891.1]
GH23
  A6036_04975 [ANF60649.1]
  A6036_06405 (MltC) [ANF60894.1]
  A6036_02515 [ANF60224.1]
GH73
  A6036_04460 [ANF60559.1]
GH102
  A6036_01750 [ANF61218.1]
GHnc
  A6036_06115 [ANF60840.1]
GT2
  A6036_03310 [ANF60361.1]
  A6036_04630 [ANF60586.1]
  A6036_00290 [ANF59843.1]
  A6036_08075 [ANF61181.1]
  A6036_04635 [ANF61251.1]
GT8
  A6036_03755 [ANF60437.1]
GT9
  A6036_01410 [ANF60037.1]
  A6036_05875 [ANF60799.1]
  A6036_03305 [ANF60360.1]
  A6036_00210 [ANF59829.1]
GT19
  A6036_04790 (LpxB) [ANF60614.1]
GT25
  A6036_04645 [ANF61252.1]
  A6036_01405 [ANF60036.1]
  A6036_00315 [ANF59848.1]
GT26
  A6036_05080 [ANF60658.1]
GT28
  A6036_04870 (MurG) [ANF60628.1]
GT30
  A6036_00255 [ANF61204.1]
GT41
  A6036_05295 [ANF60694.1]
GT51
  A6036_00130 [ANF59815.1]
GT56
  A6036_05090 [ANF60660.1]
GT80
  A6036_06760 [ANF60953.1]
GT100
  A6036_05755 [ANF60775.1]
GT119
  A6036_07510 [ANF61268.1]
  A6036_06465 [ANF60904.1]
GT120
  A6036_05085 [ANF60659.1]
GT129
  A6036_04640 [ANF61253.1]
CE9
  A6036_05125 (NagA) [ANF60665.1]
CE11
  A6036_04900 (LpxC) [ANF60634.1]
CBM13
  A6036_05520 (fragment) [ANF61258.1]
CBM50
  A6036_05825 [ANF60789.1]
  A6036_05475 [ANF60723.1]
  A6036_05480 [ANF60724.1]
  A6036_00235 [ANF59834.1]